# NPR3
Organism: Gallus gallus

Ligands in cell-cell communication lists:
- NPPA (Natriuretic peptides A): listed by ConnectomeDB2025; inferred from the human pair; PMID 11533490, 2169733, 1309330, 7901875
- NPPC (C-type natriuretic peptide): listed by ConnectomeDB2025; inferred from the human pair; PMID 11533490, 1309330
- OSTN: listed by ConnectomeDB2025; inferred from the human pair; PMID 17951249
- VIP (VIP peptides): listed by ConnectomeDB2025; inferred from the human pair; PMID 16723209